Organism: Roseovarius tolerans. Proteins placed by automatic annotation (unreviewed entries).

Member: molybdopterin synthase (EC 2.8.1.12). Genes: moaE (ROTO_22900, A0A0L6CTS1)
  2 [molybdopterin-synthase sulfur-carrier protein]-C-terminal-Gly-aminoethanethioate + cyclic pyranopterin phosphate + H2O = molybdopterin + 2 [molybdopterin-synthase sulfur-carrier protein]-C-terminal Gly-Gly + 2 H(+) [RHEA:26333]
Member: molybdopterin molybdotransferase (EC 2.10.1.1). Genes: moeA_2 (ROTO_18010, A0A0L6CV51), moeA_1 (ROTO_00800, A0A0L6D003)
  adenylyl-molybdopterin + molybdate = Mo-molybdopterin + AMP + H(+) [RHEA:35047]
Member: GTP 3',8-cyclase (EC 4.1.99.22). Genes: moaA_3 (ROTO_27030, A0A0L6CSL0), moaA_1 (ROTO_16170, A0A0L6CVH7)
  GTP + AH2 + S-adenosyl-L-methionine = (8S)-3',8-cyclo-7,8-dihydroguanosine 5'-triphosphate + 5'-deoxyadenosine + L-methionine + A + H(+) [RHEA:49576]
Member: cyclic pyranopterin monophosphate synthase (EC 4.6.1.17). Genes: moaC (ROTO_18000, A0A0L6CV98)
  (8S)-3',8-cyclo-7,8-dihydroguanosine 5'-triphosphate = cyclic pyranopterin phosphate + diphosphate [RHEA:49580]
Other members. Genes: moaB (ROTO_15970, A0A0L6CVS3), ROTO_12500 (A0A0L6CWS4)

Pathway: molybdopterin biosynthesis (cofactor biosynthesis) in Roseovarius tolerans.
